Lysine biosynthesis in Isosphaera pallida ATCC 43644

Genome GCF_000186345.1 (Planctomycetota); 10 of 12 orthologous groups present.

- MetL1, Aspartate kinase (COG0527; EC 2.7.2.4): ISOP_RS03120 (WP_013563466.1, 611 aa)
  L-aspartate + ATP = 4-phospho-L-aspartate + ADP
- Asd, Aspartate-semialdehyde dehydrogenase (COG0136; EC 1.2.1.11): ISOP_RS00840 (WP_013563035.1, 337 aa)
  L-aspartate 4-semialdehyde + phosphate + NADP(+) = 4-phospho-L-aspartate + NADPH + H(+)
- DapA, 4-hydroxy-tetrahydrodipicolinate synthase (COG0329; EC 4.3.3.7): ISOP_RS06535 (WP_013564105.1, 296 aa), ISOP_RS08415 (WP_013564450.1, 336 aa)
  L-aspartate 4-semialdehyde + pyruvate = (2S,4S)-4-hydroxy-2,3,4,5-tetrahydrodipicolinate + H2O + H(+)
- DapB, 4-hydroxy-tetrahydrodipicolinate reductase (COG0289; EC 1.17.1.8): ISOP_RS12185 (WP_013565130.1, 279 aa)
  (1) (S)-2,3,4,5-tetrahydrodipicolinate + NAD(+) + H2O = (2S,4S)-4-hydroxy-2,3,4,5-tetrahydrodipicolinate + NADH + H(+). (2) (S)-2,3,4,5-tetrahydrodipicolinate + NADP(+) + H2O = (2S,4S)-4-hydroxy-2,3,4,5-tetrahydrodipicolinate + NADPH + H(+)
- AbgB, N-acetyldiaminopimelate deacetylase (COG1473; EC 3.5.1.47): ISOP_RS00680 (WP_013563008.1, 454 aa)
  N-acetyl-(2S,6S)-2,6-diaminopimelate + H2O = (2S,6S)-2,6-diaminopimelate + acetate
- DapF, Diaminopimelate epimerase (COG0253; EC 5.1.1.7): ISOP_RS00195 (WP_013562925.1, 293 aa)
  (2S,6S)-2,6-diaminopimelate = meso-2,6-diaminopimelate
- LysA, Diaminopimelate decarboxylase (COG0019; EC 4.1.1.20): ISOP_RS06070 (WP_013564018.1, 472 aa)
  meso-2,6-diaminopimelate + H(+) = L-lysine + CO2
- ARO8, 2-aminoadipate aminotransferase (COG1167; EC 2.6.1.39): ISOP_RS01845 (WP_013563229.1, 446 aa)
  L-2-aminoadipate + 2-oxoglutarate = 2-oxoadipate + L-glutamate
- LysX, LysW-2-aminoadipate ligase (COG0189; EC 6.3.2.43): ISOP_RS00855 (WP_013563038.1, 315 aa), ISOP_RS07795 (WP_013564333.1, 321 aa)
  [amino-group carrier protein]-C-terminal-L-glutamate + L-2-aminoadipate + ATP = [amino-group carrier protein]-C-terminal-N-(1,4-dicarboxybutan-1-yl)-L-glutamine + ADP + phosphate + H(+)
- Lys2b, 2-aminoadipate reductase (COG3320; EC 1.2.1.31): ISOP_RS11080 (WP_013564928.1, 428 aa)
  (1) (S)-2-amino-6-oxohexanoate + NADP(+) + H2O = L-2-aminoadipate + NADPH + 2 H(+). (2) (S)-2-amino-6-oxohexanoate + NAD(+) + H2O = L-2-aminoadipate + NADH + 2 H(+)
Not found in this genome: DapD (COG2171), Saccharopine reductase (COG1748)
